C5-Branched dibasic acid metabolism - Bordetella petrii
KEGG pathway bpt00660
Organism: Bordetella petrii (Prokaryotes > Bacteria > Betaproteobacteria > Bordetella)
Projected from a reference pathway through KEGG orthologs, so not all of it need apply to this organism.
Class: Metabolism > Carbohydrate metabolism

## Isoleucine biosynthesis, pyruvate => 2-oxobutanoate (module M00535, partly present)
(1) Pyruvate => (R)-2-Methylmalate. Reaction R07399. No gene is listed for this step.
(2) (R)-2-Methylmalate <=> 2-Methylmaleate. (R)-2-Methylmalate <=> 2-Methylmaleate + H2O (R03896, EC 4.2.1.35). Catalysed by 3-isopropylmalate/(R)-2-methylmalate dehydratase large subunit: leuC1 (Bpet1665), leuC2 (Bpet3037), leuC3 (Bpet4774); 3-isopropylmalate/(R)-2-methylmalate dehydratase small subunit: Bpet1666, leuD1 (Bpet3036), leuD2 (Bpet4773).
(3) 2-Methylmaleate <=> D-erythro-3-Methylmalate. 2-Methylmaleate + H2O <=> D-erythro-3-Methylmalate (R03898, EC 4.2.1.35). Catalysed by 3-isopropylmalate/(R)-2-methylmalate dehydratase large subunit: leuC1, leuC2, leuC3; 3-isopropylmalate/(R)-2-methylmalate dehydratase small subunit: Bpet1666, leuD1, leuD2.
(4) D-erythro-3-Methylmalate <=> 2-Oxobutanoate. 2-Oxobutanoate + CO2 + NADH + H+ <=> D-erythro-3-Methylmalate + NAD+ (R00994, EC 1.1.1.85). Catalysed by 3-isopropylmalate dehydrogenase: leuB (Bpet3035).

## Further reactions
* Pyruvate => Parapyruvate. Parapyruvate <=> 2 Pyruvate (R00008, EC 4.1.3.17). Catalysed by 4-hydroxy-4-methyl-2-oxoglutarate aldolase: menG1 (Bpet0740), Bpet3605.
* Pyruvate => (S)-2-Acetolactate. (S)-2-Acetolactate + CO2 <=> 2 Pyruvate (R00226, EC 2.2.1.6). Catalysed by acetolactate synthase I/II/III large subunit: ilvG1 (Bpet0027), ilvG2 (Bpet1604), ilvG3 (Bpet2341), Bpet3303, ilvG5 (Bpet3565), Bpet3586, ilvG6 (Bpet3805); acetolactate synthase I/III small subunit: ilvH (Bpet1605).
* Itaconate <=> Itaconyl-CoA. ATP + Itaconate + CoA <=> ADP + Orthophosphate + Itaconyl-CoA (R02404, EC 6.2.1.5). Catalysed by succinyl-CoA synthetase alpha subunit: sucD (Bpet2062); succinyl-CoA synthetase beta subunit: sucC (Bpet2061).
* Itaconyl-CoA <=> Itaconate. Succinyl-CoA + Itaconate <=> Succinate + Itaconyl-CoA (R02407, EC 2.8.3.-). Catalysed by itaconate CoA-transferase: Bpet0819, Bpet4777.
* (3S)-Citramalyl-CoA <=> Pyruvate. (3S)-Citramalyl-CoA <=> Acetyl-CoA + Pyruvate (R00237, EC 4.1.3.25). Catalysed by (S)-citramalyl-CoA lyase: Bpet0820.
* (3S)-Citramalyl-CoA <=> Itaconyl-CoA. (3S)-Citramalyl-CoA <=> Itaconyl-CoA + H2O (R02491, EC 4.2.1.56). Catalysed by itaconyl-CoA hydratase: Bpet0844; itaconyl-CoA hydratase / mesaconyl-C4 CoA hydratase: Bpet0818.
* (S)-2-Methylmalate <=> (3S)-Citramalyl-CoA. Succinyl-CoA + (S)-2-Methylmalate <=> Succinate + (3S)-Citramalyl-CoA (R03154, EC 2.8.3.22). Catalysed by itaconate CoA-transferase: Bpet0819, Bpet4777.
